A KEGG organism pathway
Organism: Nitrosococcus oceani (Prokaryotes > Bacteria > other Gammaproteobacteria > Nitrosococcus)
Genes are placed on KEGG's reference pathway by orthology. The organism may not use every step.

Reactions
  L-Methionine => S-Adenosyl-L-methionine. Orthophosphate + Diphosphate + S-Adenosyl-L-methionine <=> ATP + L-Methionine + H2O (R00177, EC 2.5.1.6). Catalysed by S-adenosylmethionine synthetase: Noc_2678.
  3-Dehydroshikimate => 3,5-Dehydroshikimate. 3-Dehydroshikimate + NADP+ <=> 3,5-Dehydroshikimate + NADPH + H+ (R12885, EC 1.1.1.25). Catalysed by shikimate dehydrogenase: Noc_2575.

Compounds on the reference map, across all species
S-Adenosyl-L-methionine; Acetyl-CoA; Oxaloacetate; L-Aspartate; L-Methionine; Phosphoenolpyruvate; L-Tryptophan; L-Phenylalanine; L-Tyrosine; Malonyl-CoA; Anthranilate; Agmatine; p-Coumaroyl-CoA; Chorismate; Prephenate; Caffeoyl-CoA; Geranylgeranyl diphosphate; Feruloyl-CoA; trans-Cinnamate; trans,trans-Farnesyl diphosphate; Indole; Shikimate; Coniferyl alcohol; Squalene; Bergaptol; Xanthotoxol; (S)-2,3-Epoxysqualene; 1-O-Galloyl-beta-D-glucose; 3-(2-Hydroxyphenyl)propanoate; Gallate; Scopolin; Bergapten; Scopoletin; trans-2-Hydroxycinnamate; Xanthotoxin; Isopimpinellin; Dihydrocoumarin; 3-Dehydroshikimate; 5-Hydroxyxanthotoxin; Indoleglycerol phosphate; p-Coumaroylagmatine; Pentagalloylglucose; DIMBOA-glucoside; trans-beta-D-Glucosyl-2-hydroxycinnamate; Nicotianamine; (+)-Pinoresinol; cis-2-Hydroxycinnamate; cis-beta-D-Glucosyl-2-hydroxycinnamate; Coumarin; Zeaxanthin; Dronabinol; Cannabidiol; Gramine; Hordatine A; Hordatine B; Crocetin; Crocin; beta-Amyrin; Echinocystic acid; Ginsenoside Rg1; Quillaic acid; Angelicin; Esculetin; Fraxetin; Marmesin; Psoralen; Scoparone; Umbelliferone; Deoxypodophyllotoxin; Dihydroanhydropodorhizol; Lariciresinol; Matairesinol; Cannabidiolic acid; Podophyllotoxin; 3-Hydroxyindolin-2-one; Indolin-2-one; 2'-Deoxymugineic acid; 3''-Deamino-3''-oxonicotianamine; Mugineic acid; 3-Epihydroxymugineic acid; 3-Epihydroxy-2'-deoxymugineic acid; HBOA; DIBOA; DIBOA-glucoside; Picrocrocin; Safranal; Oleanolic acid; trans-Crocetin (beta-D-glucosyl) (beta-D-gentibiosyl) ester; TRIBOA-glucoside; Isoscopoletin; Osthenol; Demethylsuberosin; Secoisolariciresinol; Feruloylagmatine; (+)-Columbianetin; Crocetin dialdehyde; (3S)-3-Hydroxycyclocitral; Dammarenediol-II; beta-D-Glucosyl crocetin; Bis(beta-D-glucosyl) crocetin; beta-D-Gentiobiosyl crocetin; Cannabigerolate; 3,5,7-Trioxododecanoyl-CoA; 2,4-Dihydroxy-6-pentylbenzoate; (-)-Lariciresinol; (-)-Pinoresinol; (+)-Secoisolariciresinol; Ginsenoside Rb1; Protopanaxadiol; Protopanaxatriol; Ginsenoside Rd; Ginsenoside Rg3; Ginsenoside F2; Ginsenoside F1; beta-Citraurin; Bursehernin; (-)-5'-Demethylyatein; Pluviatolide; 6-Hydroxyferuloyl-CoA; 3-(Aminomethyl)indole; (1H-Indol-3-yl)-N-methylmethanamine; Delta9-Tetrahydrocannabinolate; Sideretin; 2,4-Dihydroxycinnamoyl-CoA; Ginsenoside C-K; (20S)-Ginsenoside Rh2; Ginsenoside Rh1; Bergamottin; Epoxybergamottin; 6',7'-Dihydroxybergamottin; 3,5-Dehydroshikimate; 5,8-Dihydroxypsoralen; 8-Hydroxybergapten; 6,7,8-Trihydroxycoumarin; Quillaic acid 3-O-beta-D-glucuronide; Quillaic acid 3-O-beta-D-galactosyl-1,2-beta-D-glucuronide; Quillaic acid 3-O-beta-D-xylosyl-1,3-(beta-D-galactosyl-1,2)-beta-D-glucuronide; Quillaic acid 3-O-alpha-L-rhamnosyl-1,3-(beta-D-galactosyl-1,2)-beta-D-glucuronide; Quillaic acid 3-O-beta-D-xylosyl-1,3-(beta-D-galactosyl-1,2)-beta-D-glucuronide-28-O-beta-D-fucoside; Quillaic acid 3-O-alpha-L-rhamnosyl-1,3-(beta-D-galactosyl-1,2)-beta-D-glucuronide-28-O-beta-D-fucoside; Quillaic acid 3-O-beta-D-xylosyl-1,3-(beta-D-galactosyl-1,2)-beta-D-glucuronide-28-O-alpha-L-rhamnosyl-1,2-beta-D-fucoside; Quillaic acid 3-O-alpha-L-rhamnosyl-1,3-(beta-D-galactosyl-1,2)-beta-D-glucuronide-28-O-alpha-L-rhamnosyl-1,2-beta-D-fucoside; Quillaic acid 3-O-beta-D-xylosyl-1,3-(beta-D-galactosyl-1,2)-beta-D-glucuronide-28-O-beta-D-xylosyl-1,4-alpha-L-rhamnosyl-1,2-beta-D-fucoside; Quillaic acid 3-O-alpha-L-rhamnosyl-1,3-(beta-D-galactosyl-1,2)-beta-D-glucuronide-28-O-beta-D-xylosyl-1,4-alpha-L-rhamnosyl-1,2-beta-D-fucoside; Quillaic acid 3-O-beta-D-xylosyl-1,3-(beta-D-galactosyl-1,2)-beta-D-glucuronide-28-O-beta-D-xylosyl-1,3-beta-D-xylosyl-1,4-alpha-L-rhamnosyl-1,2-beta-D-fucoside; Quillaic acid 3-O-alpha-L-rhamnosyl-1,3-(beta-D-galactosyl-1,2)-beta-D-glucuronide-28-O-beta-D-xylosyl-1,3-beta-D-xylosyl-1,4-alpha-L-rhamnosyl-1,2-beta-D-fucoside; Quillaic acid 3-O-beta-D-xylosyl-1,3-(beta-D-galactosyl-1,2)-beta-D-glucuronide-28-O-beta-D-apiosyl-1,3-beta-D-xylosyl-1,4-alpha-L-rhamnosyl-1,2-beta-D-fucoside; Quillaic acid 3-O-alpha-L-rhamnosyl-1,3-(beta-D-galactosyl-1,2)-beta-D-glucuronide-28-O-beta-D-apiosyl-1,3-beta-D-xylosyl-1,4-alpha-L-rhamnosyl-1,2-beta-D-fucoside; Quillaic acid 3-O-beta-D-xylosyl-1,3-(beta-D-galactosyl-1,2)-beta-D-glucuronide 28-O-beta-D-apiosyl-1,3-beta-D-xylosyl-1,4-(beta-D-glucosyl-1,3)-alpha-L-rhamnosyl-1,2-(alpha-L-rhamnosyl-1,3)-4-O-acetyl-beta-D-fucoside

Name of this pathway: Biosynthesis of various plant secondary metabolites - Nitrosococcus oceani
KEGG pathway noc00999
Class: Metabolism > Biosynthesis of other secondary metabolites

Related pathways
  Glycolysis / Gluconeogenesis; Citrate cycle (TCA cycle); Cysteine and methionine metabolism; Phenylalanine, tyrosine and tryptophan biosynthesis; Terpenoid backbone biosynthesis
